Fatty acid beta-oxidation in Kribbella sandramycini

Class: Lipid metabolism. Proteins placed by automatic annotation (unreviewed entries).

Member: 3-hydroxyacyl-CoA dehydrogenase (EC 1.1.1.35). Genes: HPO96_13210 (A0A7Y4KYV3), HPO96_12860 (A0A7Y4P0H1)
  a (3S)-3-hydroxyacyl-CoA + NAD(+) = a 3-oxoacyl-CoA + NADH + H(+) [RHEA:22432]
